Pathway: Taurine and hypotaurine metabolism - Gloeobacter morelensis
KEGG pathway gml00430
Organism: Gloeobacter morelensis (Prokaryotes > Bacteria > Cyanobacteriota > Gloeobacter)
The steps and any description are KEGG's general ones. This genome's genes are matched to them by orthology.
Class: Metabolism > Metabolism of other amino acids

[Reactions]
Acetyl phosphate <=> Acetate. ATP + Acetate <=> ADP + Acetyl phosphate (R00315, EC 2.7.2.1). Catalysed by acetate kinase: ISF26_12395.
Taurine => 5-L-Glutamyl-taurine. (5-L-Glutamyl)-peptide + Taurine <=> Peptide + 5-L-Glutamyl-taurine (R01687, EC 2.3.2.2). Catalysed by gamma-glutamyltranspeptidase / glutathione hydrolase: ISF26_17705, ggt (ISF26_21445), ISF26_22395.
L-Alanine <=> Pyruvate. L-Alanine + NAD+ + H2O <=> Pyruvate + Ammonia + NADH + H+ (R00396, EC 1.4.1.1). Catalysed by alanine dehydrogenase: ald (ISF26_03930).
